Guanine degradation in Amphiprion percula

Class: Purine metabolism. Proteins placed by automatic annotation (unreviewed entries).

Sub-pathway: xanthine from guanine
Step 1 of 1: guanine deaminase (EC 3.5.4.3). Genes: ENSAPEG00000015707.1 (A0A3P8TBV1)
  guanine + H2O + H(+) = xanthine + NH4(+) [RHEA:14665]
